A KEGG organism pathway
Organism: Massilia violaceinigra (Prokaryotes > Bacteria > Betaproteobacteria > Massilia)
Projected from a reference pathway through KEGG orthologs, so not all of it need apply to this organism.
Only part of this genome's gene assignments is listed here.

Reaction sequence 1
Step 1: L-Serine <=> O-Acetyl-L-serine. L-Serine + Acetyl-CoA <=> O-Acetyl-L-serine + CoA (R00586, EC 2.3.1.30). Catalysed by serine O-acetyltransferase: CR152_14855, cysE (CR152_27085), CR152_31345.
Step 2: O-Acetyl-L-serine + Hydrogen sulfide => L-Cysteine. O-Acetyl-L-serine + Hydrogen sulfide <=> L-Cysteine + Acetate (R00897, EC 2.5.1.47). Catalysed by cysteine synthase: cysK (CR152_11270).

Further reactions
- S-Adenosyl-L-methionine => S-Adenosylmethioninamine. S-Adenosyl-L-methionine + H+ <=> S-Adenosylmethioninamine + CO2 (R00178, EC 4.1.1.50). Catalysed by S-adenosylmethionine decarboxylase: speD (CR152_09605).
- 5'-Methylthioadenosine => 5-Methylthio-D-ribose. 5'-Methylthioadenosine + H2O <=> Adenine + 5-Methylthio-D-ribose (R01401, EC 3.2.2.9). Catalysed by adenosylhomocysteine nucleosidase: CR152_01965.
- L-Aspartate => 4-Phospho-L-aspartate. ATP + L-Aspartate <=> ADP + 4-Phospho-L-aspartate (R00480, EC 2.7.2.4). Catalysed by aspartate kinase: CR152_27005.
- 4-Phospho-L-aspartate => L-Aspartate 4-semialdehyde. L-Aspartate 4-semialdehyde + Orthophosphate + NADP+ <=> 4-Phospho-L-aspartate + NADPH + H+ (R02291, EC 1.2.1.11). Catalysed by aspartate-semialdehyde dehydrogenase: asd (CR152_16300).
- L-Homoserine <=> O-Succinyl-L-homoserine. Succinyl-CoA + L-Homoserine <=> CoA + O-Succinyl-L-homoserine (R01777, EC 2.3.1.46). Catalysed by homoserine O-acetyltransferase/O-succinyltransferase: CR152_06740.
- S-Adenosyl-L-homocysteine => S-Ribosyl-L-homocysteine. S-Adenosyl-L-homocysteine + H2O <=> S-Ribosyl-L-homocysteine + Adenine (R00194, EC 3.2.2.9). Catalysed by adenosylhomocysteine nucleosidase: CR152_01965.
- L-Cystathionine <=> L-Cysteine. L-Cystathionine + H2O <=> L-Cysteine + Ammonia + 2-Oxobutanoate (R01001, EC 4.4.1.1). Catalysed by cystathionine gamma-lyase: CR152_31120.
- S-Adenosyl-L-methionine => S-Adenosyl-L-homocysteine. S-Adenosyl-L-methionine + DNA cytosine <=> S-Adenosyl-L-homocysteine + 5-Methylcytosine in DNA (R04858, EC 2.1.1.37). Catalysed by DNA (cytosine-5)-methyltransferase 1: CR152_00230.
- S-Adenosyl-L-methionine => N-Acyl-L-homoserine lactone + 5'-Methylthioadenosine. Acyl-[acyl-carrier protein] + S-Adenosyl-L-methionine <=> Acyl-carrier protein + 5'-Methylthioadenosine + N-Acyl-L-homoserine lactone (R08940, EC 2.3.1.184). Catalysed by acyl homoserine lactone synthase: CR152_20490.
- L-Homoserine => O-Acetyl-L-homoserine. Acetyl-CoA + L-Homoserine <=> CoA + O-Acetyl-L-homoserine (R01776, EC 2.3.1.31). Catalysed by homoserine O-acetyltransferase/O-succinyltransferase: CR152_06740.
- (S)-2-Aminobutanoate => gamma-L-Glutamyl-L-2-aminobutyrate. ATP + L-Glutamate + (S)-2-Aminobutanoate <=> ADP + Orthophosphate + gamma-L-Glutamyl-L-2-aminobutyrate (R10993, EC 6.3.2.2). Catalysed by glutamate---cysteine ligase: CR152_02465.
- L-Cysteine <=> Pyruvate. L-Cysteine + H2O <=> Hydrogen sulfide + Pyruvate + Ammonia (R00782, EC 4.4.1.1). Catalysed by cystathionine gamma-lyase: CR152_31120.
- L-Cystine => Thiocysteine. L-Cystine + H2O <=> Pyruvate + Ammonia + Thiocysteine (R02408, EC 4.4.1.1). Catalysed by cystathionine gamma-lyase: CR152_31120.
- L-Serine => Dehydroalanine. L-Serine <=> Dehydroalanine + H2O (R00590, EC 4.3.1.17). Catalysed by L-serine/L-threonine ammonia-lyase: CR152_17330.
- O-Phospho-L-serine => L-Cysteine. O-Phospho-L-serine + Hydrogen sulfide <=> L-Cysteine + Orthophosphate (R07274, EC 2.5.1.47). Catalysed by cysteine synthase: cysK.

The pathway described above: Cysteine and methionine metabolism - Massilia violaceinigra
KEGG pathway mass00270
Class: Metabolism > Amino acid metabolism

Modules complete in this genome
- Cysteine biosynthesis, serine => cysteine (M00021)
